Organism: Desulfuromonas soudanensis. Proteins placed by automatic annotation (unreviewed entries).

Sub-pathway: chorismate from D-erythrose 4-phosphate and phosphoenolpyruvate
Step 1 of 7: 3-deoxy-7-phosphoheptulonate synthase (EC 2.5.1.54). Genes: aroF (DSOUD_2467, A0A0M4DJF4)
  D-erythrose 4-phosphate + phosphoenolpyruvate + H2O = 7-phospho-2-dehydro-3-deoxy-D-arabino-heptonate + phosphate [RHEA:14717]
Step 2 of 7: 3-dehydroquinate synthase (EC 4.2.3.4). Genes: aroB (DSOUD_2144, A0A0M3QFV9)
  7-phospho-2-dehydro-3-deoxy-D-arabino-heptonate = 3-dehydroquinate + phosphate [RHEA:21968]
Step 3 of 7: 3-dehydroquinate dehydratase (EC 4.2.1.10). Genes: aroQ (DSOUD_2141, A0A0M5IRG4)
  3-dehydroquinate = 3-dehydroshikimate + H2O [RHEA:21096]
Step 4 of 7: shikimate dehydrogenase (NADP(+)) (EC 1.1.1.25). Genes: aroE (DSOUD_2163, A0A0M4CXG9)
  shikimate + NADP(+) = 3-dehydroshikimate + NADPH + H(+) [RHEA:17737]
Step 5 of 7: shikimate kinase (EC 2.7.1.71). Genes: aroK (DSOUD_1011, A0A0M4D532), aroK (DSOUD_2145, A0A0M4D756)
  shikimate + ATP = 3-phosphoshikimate + ADP + H(+) [RHEA:13121]
Step 6 of 7: 3-phosphoshikimate 1-carboxyvinyltransferase (EC 2.5.1.19). Genes: aroA (DSOUD_1382, A0A0M4DGT5)
  3-phosphoshikimate + phosphoenolpyruvate = 5-O-(1-carboxyvinyl)-3-phosphoshikimate + phosphate [RHEA:21256]
Step 7 of 7: chorismate synthase (EC 4.2.3.5). Genes: aroC (DSOUD_2146, A0A0M5IW19)
  5-O-(1-carboxyvinyl)-3-phosphoshikimate = chorismate + phosphate [RHEA:21020]

Pathway: chorismate biosynthesis (metabolic intermediate biosynthesis) in Desulfuromonas soudanensis.
